DNA replication in Klebsiella terrigena

Class: Genetic information processing. Proteins placed by automatic annotation (unreviewed entries).

Member: ribonucleoside-diphosphate reductase (EC 1.17.4.1). Genes: nrdF (NCTC9997_01516, A0A6D1S1S4), nrdA (NCTC9997_01989, A0A6D1SBH0), nrdE (NCTC9997_01517, A0A7Z8Z732)
  a 2'-deoxyribonucleoside 5'-diphosphate + [thioredoxin]-disulfide + H2O = a ribonucleoside 5'-diphosphate + [thioredoxin]-dithiol [RHEA:23252]
Other members. Genes: nrdB (NCTC9997_01988, A0A485C010)
